Hydrogen sulfide biosynthesis in Limnochorda pilosa

Class: Sulfur metabolism. Proteins placed by automatic annotation (unreviewed entries).

Sub-pathway: sulfite from sulfate
Step 1 of 3: sulfate adenylyltransferase (EC 2.7.7.4); adenylyl-sulfate kinase (EC 2.7.1.25). Genes: sat (LIP_3354, A0A0K2SQ01)
  sulfate + ATP + H(+) = adenosine 5'-phosphosulfate + diphosphate [RHEA:18133]
  adenosine 5'-phosphosulfate + ATP = 3'-phosphoadenylyl sulfate + ADP + H(+) [RHEA:24152]
Step 2 of 3: adenylyl-sulfate kinase (EC 2.7.1.25). Genes: cysC (LIP_2256, A0A0K2SM50)
  adenosine 5'-phosphosulfate + ATP = 3'-phosphoadenylyl sulfate + ADP + H(+) [RHEA:24152]
